Bacteriochlorophyll biosynthesis in Thalassobaculum litoreum DSM 18839

Class: Porphyrin-containing compound metabolism. Proteins placed by automatic annotation (unreviewed entries).

Member: magnesium chelatase (EC 6.6.1.1). Genes: SAMN05660686_00834 (A0A8G2EX72)
  protoporphyrin IX + Mg(2+) + ATP + H2O = Mg-protoporphyrin IX + ADP + phosphate + 3 H(+) [RHEA:13961]
Member: chlorophyllide a reductase (EC 1.3.7.15). Genes: SAMN05660686_00820 (A0A8G2BEZ4)
  3-deacetyl-3-(1-hydroxyethyl)bacteriochlorophyllide a + 2 oxidized [2Fe-2S]-[ferredoxin] + ADP + phosphate = 3-devinyl-3-(1-hydroxyethyl)chlorophyllide a + 2 reduced [2Fe-2S]-[ferredoxin] + ATP + H2O + H(+) [RHEA:48948]
  3-deacetyl-3-vinylbacteriochlorophyllide a + 2 oxidized [2Fe-2S]-[ferredoxin] + ADP + phosphate = chlorophyllide a + 2 reduced [2Fe-2S]-[ferredoxin] + ATP + H2O + H(+) [RHEA:37051]
  bacteriochlorophyllide a + 2 oxidized [2Fe-2S]-[ferredoxin] + ADP + phosphate = 3-acetyl-3-devinylchlorophyllide a + 2 reduced [2Fe-2S]-[ferredoxin] + ATP + H2O + H(+) [RHEA:48944]
Other members. Genes: SAMN05660686_00821 (A0A8G2BEY0)
